MapMan bin: Solute transport > carrier-mediated transport > CPA superfamily > CPA-1 family
Species: Brassica rapa
Database: MapMan bin assignment (PLAZA 5.0)
Identifier: 24.2.8.1
Parent bin: Solute transport > carrier-mediated transport > CPA superfamily
Child terms with annotated genes: Solute transport > carrier-mediated transport > CPA superfamily > CPA-1 family > proton:cation antiporter (NHX) (7); Solute transport > carrier-mediated transport > CPA superfamily > CPA-1 family > proton:lithium/sodium cation antiporter (SOS1) (2)

Solute transport > carrier-mediated transport > CPA superfamily > CPA-1 family > proton:cation antiporter (NHX) (7):
BraA02t08830Z, BraA05t22887Z, BraA05t22998Z, BraA07t30348Z, BraA07t31972Z, BraA09t36154Z, BraA10t43358Z

Solute transport > carrier-mediated transport > CPA superfamily > CPA-1 family > proton:lithium/sodium cation antiporter (SOS1) (2):
- BraA06t24252Z
- BraA09t37969Z
